# Ribosome - Glycomyces sp. TRM65418
KEGG pathway gly03010
Organism: Glycomyces sp. TRM65418 (Prokaryotes > Bacteria > Actinomycetota > Glycomyces)
The steps and any description are KEGG's general ones. This genome's genes are matched to them by orthology.
Class: Genetic Information Processing > Translation

## Genes
* K3N28_23090: 16S ribosomal RNA [K01977]
* K3N28_23075: 23S ribosomal RNA [K01980]
* rpsA (K3N28_00525): 30S ribosomal protein S1 [K02945]
* rpsB (K3N28_03835): 30S ribosomal protein S2 [K02967]
* rpsC (K3N28_21565): 30S ribosomal protein S3 [K02982]
* rpsD (K3N28_20950): 30S ribosomal protein S4 [K02986]
* rpsE (K3N28_05025): 30S ribosomal protein S5 [K02988]
* rpsF (K3N28_17140): 30S ribosomal protein S6 [K02990]
* rpsG (K3N28_21615): 30S ribosomal protein S7 [K02992]
* rpsH (K3N28_21525): 30S ribosomal protein S8 [K02994]
* rpsI (K3N28_18210): 30S ribosomal protein S9 [K02996]
* rpsJ (K3N28_21600): 30S ribosomal protein S10 [K02946]
* rpsK (K3N28_20970): 30S ribosomal protein S11 [K02948]
* rpsL (K3N28_21620): 30S ribosomal protein S12 [K02950]
* rpsM (K3N28_20965): 30S ribosomal protein S13 [K02952]
* rpsN (K3N28_04545): 30S ribosomal protein S14 [K02954]
* K3N28_21530: type Z 30S ribosomal protein S14 [K02954]
* rpsO (K3N28_04245): 30S ribosomal protein S15 [K02956]
* rpsP (K3N28_04890): 30S ribosomal protein S16 [K02959]
* rpsQ (K3N28_21550): 30S ribosomal protein S17 [K02961]
* rpsR (K3N28_17150): 30S ribosomal protein S18 [K02963]
* rpsS (K3N28_21575): 30S ribosomal protein S19 [K02965]
* rpsT (K3N28_22300): 30S ribosomal protein S20 [K02968]
* rplA (K3N28_21655): 50S ribosomal protein L1 [K02863]
* rplB (K3N28_21580): 50S ribosomal protein L2 [K02886]
* rplC (K3N28_21595): 50S ribosomal protein L3 [K02906]
* rplD (K3N28_21590): 50S ribosomal protein L4 [K02926]
* rplE (K3N28_21535): 50S ribosomal protein L5 [K02931]
* rplF (K3N28_21520): 50S ribosomal protein L6 [K02933]
* rplI (K3N28_17155): 50S ribosomal protein L9 [K02939]
* rplJ (K3N28_21650): 50S ribosomal protein L10 [K02864]
* rplK (K3N28_21660): 50S ribosomal protein L11 [K02867]
* K3N28_15890: ribosomal protein L7/L12 [K02935]
* rplL (K3N28_21645): 50S ribosomal protein L7/L12 [K02935]
* rplM (K3N28_18215): 50S ribosomal protein L13 [K02871]
* rplN (K3N28_21545): 50S ribosomal protein L14 [K02874]
* rplO (K3N28_05015): 50S ribosomal protein L15 [K02876]
* rplP (K3N28_21560): 50S ribosomal protein L16 [K02878]
* rplQ (K3N28_20980): 50S ribosomal protein L17 [K02879]
* rplR (K3N28_21515): 50S ribosomal protein L18 [K02881]
* rplS (K3N28_04870): 50S ribosomal protein L19 [K02884]
* rplT (K3N28_02350): 50S ribosomal protein L20 [K02887]
* rplU (K3N28_12275): 50S ribosomal protein L21 [K02888]
* rplV (K3N28_21570): 50S ribosomal protein L22 [K02890]
* rplW (K3N28_21585): 50S ribosomal protein L23 [K02892]
* rplX (K3N28_21540): 50S ribosomal protein L24 [K02895]
* K3N28_18150: 50S ribosomal protein L25/general stress protein Ctc [K02897]
* rpmA (K3N28_12280): 50S ribosomal protein L27 [K02899]
* rpmB (K3N28_04535): 50S ribosomal protein L28 [K02902]
* rpmB (K3N28_17900): 50S ribosomal protein L28 [K02902]
* rpmC (K3N28_21555): 50S ribosomal protein L29 [K02904]
* rpmD (K3N28_05020): 50S ribosomal protein L30 [K02907]
* K3N28_04525: type B 50S ribosomal protein L31 [K02909]
* rpmE (K3N28_18065): 50S ribosomal protein L31 [K02909]
* rpmF (K3N28_17860): 50S ribosomal protein L32 [K02911]
* rpmG (K3N28_04540): 50S ribosomal protein L33 [K02913]
* rpmG (K3N28_11645): 50S ribosomal protein L33 [K02913]
* rpmI (K3N28_02355): 50S ribosomal protein L35 [K02916]
* rpmJ (K3N28_20960): 50S ribosomal protein L36 [K02919]
